# Protein modification > protein folding > nascent polypeptide chaperone (TF)

Organism: Triticum turgidum
Source: MapMan bin assignment (PLAZA 5.0)

Genes assigned to this bin (2):
- TRITD7Bv1G055020
- TRITD7Av1G079980

Identifier: 18.13.3
Parent bin: Protein modification > protein folding
